Spermidine biosynthesis in Palleronia marisminoris

Class: Amine and polyamine biosynthesis. Proteins placed by automatic annotation (unreviewed entries).

Sub-pathway: spermidine from putrescine
Step 1 of 1: spermidine synthase (EC 2.5.1.16). Genes: speE (PAM7066_02892, A0A1Y5TA78)
  S-adenosyl 3-(methylsulfanyl)propylamine + putrescine = S-methyl-5'-thioadenosine + spermidine + H(+) [RHEA:12721]
